Organism: Cenchrus purpureus
Source: MapMan bin assignment (PLAZA 5.0)

Genes assigned to this bin (4):
GWHGAORA024320, GWHGAORA024349, GWHGAORA032779, GWHGAORA059751

MapMan bin: RNA processing > RNA modification > tRNA methylation > tRNA guanosine-methyltransferase (TRM5)
Identifier: 16.5.7.10
Parent bin: RNA processing > RNA modification > tRNA methylation
